Cell division > meiotic recombination > meiotic double strand break initiation > meiotic topoisomerase-VI complex
Cucumis sativus, MapMan bin assignment (MapMan store resource 536)

Identifier: 13.3.2.1
Parent bin: Cell division > meiotic recombination > meiotic double strand break initiation
Child terms with annotated genes: Cell division > meiotic recombination > meiotic double strand break initiation > meiotic topoisomerase-VI complex > component a/SPO11 (5); Cell division > meiotic recombination > meiotic double strand break initiation > meiotic topoisomerase-VI complex > component b/MTOP6b (1); Cell division > meiotic recombination > meiotic double strand break initiation > meiotic topoisomerase-VI complex > accessory component MIDGET (1); Cell division > meiotic recombination > meiotic double strand break initiation > meiotic topoisomerase-VI complex > accessory component RHL1 (1)

Cell division > meiotic recombination > meiotic double strand break initiation > meiotic topoisomerase-VI complex > component a/SPO11 (5):
- csav3_5g002400
- csav3_7g017280
- csav3_7g018280
- csav3_ung200520
- csav3_ung214460

Cell division > meiotic recombination > meiotic double strand break initiation > meiotic topoisomerase-VI complex > component b/MTOP6b (1):
csav3_2g024630

Cell division > meiotic recombination > meiotic double strand break initiation > meiotic topoisomerase-VI complex > accessory component MIDGET (1):
csav3_2g019700

Cell division > meiotic recombination > meiotic double strand break initiation > meiotic topoisomerase-VI complex > accessory component RHL1 (1):
- csav3_1g007510
